Lelliottia_amnigena_S16_bc16_testmultiplegenomes (TheMEMOLab/SalmonMicrobialGenomeAtlas_SMGA): genome-scale metabolic model of Lelliottia amnigena
File Lelliottia_amnigena_S16_bc16_testmultiplegenomes.mat in the GitHub repository TheMEMOLab/SalmonMicrobialGenomeAtlas_SMGA.
Created by DEMETER, Molecular Systems Physiology group

The model has 1535 reactions, 1272 metabolites and 1362 genes. Metabolites by compartment: cytosol 1127, extracellular space 145.

Subsystems (reactions, genes):
- Transport, extracellular: 183, 317
- Glycerophospholipid metabolism: 161, 28
- Exchange/demand reaction: 155, 112
- Fatty acid synthesis: 101, 18
- Nucleotide interconversion: 89, 63
- Cell wall biosynthesis: 48, 44
- Glycolysis/gluconeogenesis: 38, 52
- Arginine and proline metabolism: 36, 40
- Methionine and cysteine metabolism: 31, 42
- Lipopolysaccharide biosynthesis: 30, 22
- Pyruvate metabolism: 27, 57
- Reactions with no subsystem: 27, 81
- Pentose phosphate pathway: 25, 30
- Glycine, serine, alanine, and threonine metabolism: 24, 29
- Starch and sucrose metabolism: 23, 22
- Folate metabolism: 23, 20
- NAD metabolism: 23, 32
- Fatty acid oxidation: 22, 13
- Pentose and glucuronate interconversions: 22, 27
- Ubiquinone and other terpenoid-quinone biosynthesis: 22, 18
- Citric acid cycle: 22, 33
- Pyrimidine synthesis: 22, 10
- Valine, leucine, and isoleucine metabolism: 19, 32
- Peptide metabolism: 18, 7
- Aminosugar metabolism: 16, 20
- Purine synthesis: 15, 16
- Histidine metabolism: 15, 16
- Vitamin B6 metabolism: 14, 15
- Vitamin B12 metabolism: 14, 5
- Terpenoid backbone biosynthesis: 14, 10
- Pyrimidine catabolism: 13, 13
- Vitamin B2 metabolism: 13, 20
- Phenylalanine metabolism: 13, 26
- Fructose and mannose metabolism: 13, 16
- Purine catabolism: 12, 14
- CoA synthesis: 12, 11
- Lysine metabolism: 11, 10
- Galactose metabolism: 10, 14
- Glutamate metabolism: 9, 14
- Tryptophan metabolism: 9, 11
- Alanine and aspartate metabolism: 9, 20
- Heme synthesis: 9, 9
- Glutathione metabolism: 8, 15
- Biotin metabolism: 8, 11
- Thiamine metabolism: 8, 7
- Glyoxylate and dicarboxylate metabolism: 8, 24
- Tyrosine metabolism: 7, 15
- Urea cycle: 7, 16
- Sulfur metabolism: 7, 10
- Propanoate metabolism: 6, 14
- Ascorbate and aldarate metabolism: 5, 3
- Butanoate metabolism: 5, 14
- Plant polysaccharide degradation: 5, 3
- Nucleotide salvage pathway: 4, 4
- Others: 4, 9
- Cholesterol metabolism: 4, 5
- Unassigned: 4, 3
- Methane metabolism: 3, 3
- Tetrahydrobiopterin metabolism: 3, 2
- Nucleotide sugar metabolism: 3, 3
- Nitrogen metabolism: 3, 3
- Inositol phosphate metabolism: 3, 1
- ROS detoxification: 3, 6
- Aminobenzoate degradation: 2, 4
- Beta-alanine metabolism: 2, 3
- Biosynthesis of siderophore group nonribosomal peptides: 2, 3
- Histone phosphorylation: 2, 4
- Oxidative phosphorylation: 2, 3
- Selenoamino acid metabolism: 2, 2
- Miscellaneous: 1, 3
- Squalene and cholesterol synthesis: 1, 1
- Lipoate metabolism: 1, 1